DUMP biosynthesis in Aspergillus oryzae RIB40

Class: Pyrimidine metabolism. Proteins placed by automatic annotation (unreviewed entries).

Sub-pathway: dUMP from dCTP (dUTP route)
Step 2 of 2: dUTP diphosphatase (EC 3.6.1.23). Genes: AO090005000780 (Q2URL5)
  dUTP + H2O = dUMP + diphosphate + H(+) [RHEA:10248]
